Organism: Neolewinella aquimaris. Proteins placed by automatic annotation (unreviewed entries).

Sub-pathway: CoA from (R)-pantothenate
Step 1 of 5: pantothenate kinase (EC 2.7.1.33). Genes: coaX (GGR28_002072, A0A840E827)
  (R)-pantothenate + ATP = (R)-4'-phosphopantothenate + ADP + H(+) [RHEA:16373]
Step 3 of 5: phosphopantothenoylcysteine decarboxylase (EC 4.1.1.36); phosphopantothenate--cysteine ligase (CTP) (EC 6.3.2.5). Genes: coaBC (GGR28_000050, A0A840E6N0)
  N-[(R)-4-phosphopantothenoyl]-L-cysteine + H(+) = (R)-4'-phosphopantetheine + CO2 [RHEA:16793]
  (R)-4'-phosphopantothenate + L-cysteine + CTP = N-[(R)-4-phosphopantothenoyl]-L-cysteine + CMP + diphosphate + H(+) [RHEA:19397]
Step 4 of 5: pantetheine-phosphate adenylyltransferase (EC 2.7.7.3). Genes: coaD (GGR28_001966, A0A840EEH6)
  (R)-4'-phosphopantetheine + ATP + H(+) = 3'-dephospho-CoA + diphosphate [RHEA:19801]
Step 5 of 5: dephospho-CoA kinase (EC 2.7.1.24). Genes: coaE (GGR28_000727, A0A840EAV6)
  3'-dephospho-CoA + ATP = ADP + CoA + H(+) [RHEA:18245]

Pathway: coenzyme A biosynthesis (cofactor biosynthesis) in Neolewinella aquimaris.
